Organism: Vibrio fortis. Proteins placed by automatic annotation (unreviewed entries).

Sub-pathway: D-ribose 5-phosphate from D-ribulose 5-phosphate (non-oxidative stage)
Step 1 of 1: ribose-5-phosphate isomerase (EC 5.3.1.6). Genes: rpiA (VFDL14_00785, A0A066UV02)
  aldehydo-D-ribose 5-phosphate = D-ribulose 5-phosphate [RHEA:14657]

Sub-pathway: D-glyceraldehyde 3-phosphate and beta-D-fructose 6-phosphate from D-ribose 5-phosphate and D-xylulose 5-phosphate (non-oxidative stage)
Step 2 of 3: transaldolase (EC 2.2.1.2). Genes: tal (VFDL14_21125, A0A066UT77)
  D-sedoheptulose 7-phosphate + D-glyceraldehyde 3-phosphate = D-erythrose 4-phosphate + beta-D-fructose 6-phosphate [RHEA:17053]

Sub-pathway: D-ribulose 5-phosphate from D-glucose 6-phosphate (oxidative stage)
Step 1 of 3: glucose-6-phosphate dehydrogenase (NADP(+)) (EC 1.1.1.49); glucose-6-phosphate dehydrogenase [NAD(P)(+)] (EC 1.1.1.363). Genes: zwf (VFDL14_05380, A0A066V0V7)
  D-glucose 6-phosphate + NADP(+) = 6-phospho-D-glucono-1,5-lactone + NADPH + H(+) [RHEA:15841]
Step 2 of 3: 6-phosphogluconolactonase (EC 3.1.1.31). Genes: pgl (VFDL14_05375, A0A066UWE5)
  6-phospho-D-glucono-1,5-lactone + H2O = 6-phospho-D-gluconate + H(+) [RHEA:12556]
Step 3 of 3: phosphogluconate dehydrogenase (NADP(+)-dependent, decarboxylating) (EC 1.1.1.44). Genes: VFDL14_05370 (A0A066URX8), VFDL14_14340 (A0A066UTX9)
  6-phospho-D-gluconate + NADP(+) = D-ribulose 5-phosphate + CO2 + NADPH [RHEA:10116]

Pathway: pentose phosphate pathway (carbohydrate degradation) in Vibrio fortis.
